L-lysine biosynthesis via DAP pathway in Suicoccus acidiformans

Class: Amino-acid biosynthesis. Proteins placed by automatic annotation (unreviewed entries).

Sub-pathway: (S)-tetrahydrodipicolinate from L-aspartate
Step 1 of 4: aspartate kinase (EC 2.7.2.4). Genes: CL176_10555 (A0A347WMU0)
  L-aspartate + ATP = 4-phospho-L-aspartate + ADP [RHEA:23776]
Step 2 of 4: aspartate-semialdehyde dehydrogenase (EC 1.2.1.11). Genes: asd (CL176_06425, A0A347WKQ5)
  L-aspartate 4-semialdehyde + phosphate + NADP(+) = 4-phospho-L-aspartate + NADPH + H(+) [RHEA:24284]
Step 3 of 4: 4-hydroxy-tetrahydrodipicolinate synthase (EC 4.3.3.7). Genes: dapA (CL176_06395, A0A347WKP9)
  L-aspartate 4-semialdehyde + pyruvate = (2S,4S)-4-hydroxy-2,3,4,5-tetrahydrodipicolinate + H2O + H(+) [RHEA:34171]
Step 4 of 4: 4-hydroxy-tetrahydrodipicolinate reductase (EC 1.17.1.8). Genes: dapB (CL176_06390, A0A347WKP8)
  (S)-2,3,4,5-tetrahydrodipicolinate + NADP(+) + H2O = (2S,4S)-4-hydroxy-2,3,4,5-tetrahydrodipicolinate + NADPH + H(+) [RHEA:35331]
  (S)-2,3,4,5-tetrahydrodipicolinate + NAD(+) + H2O = (2S,4S)-4-hydroxy-2,3,4,5-tetrahydrodipicolinate + NADH + H(+) [RHEA:35323]

Sub-pathway: DL-2,6-diaminopimelate from (S)-tetrahydrodipicolinate
Step 1 of 1: diaminopimelate dehydrogenase (EC 1.4.1.16). Genes: CL176_04675 (A0A347WJU2)
  meso-2,6-diaminopimelate + NADP(+) + H2O = (S)-2-amino-6-oxoheptanedioate + NH4(+) + NADPH + H(+) [RHEA:13561]

Sub-pathway: L-lysine from DL-2,6-diaminopimelate
Step 1 of 1: diaminopimelate decarboxylase (EC 4.1.1.20). Genes: lysA (CL176_06400, A0A347WKQ0)
  meso-2,6-diaminopimelate + H(+) = L-lysine + CO2 [RHEA:15101]

Sub-pathway: LL-2,6-diaminopimelate from (S)-tetrahydrodipicolinate (succinylase route)
Step 3 of 3: succinyl-diaminopimelate desuccinylase (EC 3.5.1.18). Genes: CL176_06885 (A0A347WKY8), CL176_07045 (A0A347WL13)
  N-succinyl-(2S,6S)-2,6-diaminopimelate + H2O = (2S,6S)-2,6-diaminopimelate + succinate [RHEA:22608]
